Pathway: Cyanoamino acid metabolism - Usitatibacter rugosus
KEGG pathway uru00460
Organism: Usitatibacter rugosus (Prokaryotes > Bacteria > Betaproteobacteria > Usitatibacter)
Projected from a reference pathway through KEGG orthologs, so not all of it need apply to this organism.
Class: Metabolism > Metabolism of other amino acids

Reactions:
- L-Asparagine => L-Aspartate. L-Asparagine + H2O <=> L-Aspartate + Ammonia (R00485, EC 3.5.1.1). Catalysed by L-asparaginase: ansA (DSM104443_01757); L-asparaginase / beta-aspartyl-peptidase: iaaA (DSM104443_03603).
- 3-Cyano-L-alanine => gamma-Glutamyl-beta-cyanoalanine. 3-Cyano-L-alanine + L-Glutamate <=> gamma-Glutamyl-beta-cyanoalanine + H2O (R03970, EC 2.3.2.2). Catalysed by gamma-glutamyltranspeptidase / glutathione hydrolase: ywrD (DSM104443_03438), ggt (DSM104443_03456).
- 3-Aminopropiononitrile => gamma-Glutamyl-beta-aminopropiononitrile. 3-Aminopropiononitrile + L-Glutamate <=> gamma-Glutamyl-beta-aminopropiononitrile + H2O (R03971, EC 2.3.2.2). Catalysed by gamma-glutamyltranspeptidase / glutathione hydrolase: ywrD, ggt.
- Dhurrin => (S)-4-Hydroxymandelonitrile. Dhurrin + H2O <=> (S)-4-Hydroxymandelonitrile + beta-D-Glucose (R10035, EC 3.2.1.21). Catalysed by beta-glucosidase: DSM104443_02262, DSM104443_02263.
- Glycine <=> L-Serine. 5,10-Methylenetetrahydrofolate + Glycine + H2O <=> Tetrahydrofolate + L-Serine (R00945, EC 2.1.2.1). Catalysed by glycine hydroxymethyltransferase: glyA_1 (DSM104443_01620), glyA_2 (DSM104443_02600).
- Prunasin => Mandelonitrile. Prunasin + H2O <=> Mandelonitrile + D-Glucose (R02558, EC 3.2.1.21). Catalysed by beta-glucosidase: DSM104443_02262, DSM104443_02263.
- Amygdalin => Prunasin. Prunasin + D-Glucose <=> Amygdalin + H2O (R02985, EC 3.2.1.21). Catalysed by beta-glucosidase: DSM104443_02262, DSM104443_02263.
- Lotaustralin => (2R)-2-Hydroxy-2-methylbutanenitrile. Lotaustralin + H2O <=> (2R)-2-Hydroxy-2-methylbutanenitrile + beta-D-Glucose (R10039, EC 3.2.1.21). Catalysed by beta-glucosidase: DSM104443_02262, DSM104443_02263.
- Linamarin => Acetone cyanohydrin. Linamarin + H2O <=> Acetone cyanohydrin + beta-D-Glucose (R10040, EC 3.2.1.21). Catalysed by beta-glucosidase: DSM104443_02262, DSM104443_02263.
